ABC transporters - Rhodoferax lithotrophicus
KEGG pathway rlh02010
Organism: Rhodoferax lithotrophicus (Prokaryotes > Bacteria > Betaproteobacteria > Rhodoferax)
The steps and any description are KEGG's general ones. This genome's genes are matched to them by orthology.
Only part of this genome's gene assignments is listed here.
Class: Environmental Information Processing > Membrane transport

Interactions and regulation (reference wiring, genes placed by orthology):
Key: -> activation, -| inhibition, => induced expression, =| repressed expression, --- binding, -+- dissociation, ..> indirect effect, -/- lost interaction, ... state change.
Nitrate/Nitrite/Cyanate is linked to MIZ03_4615 [nrtA] (relation type not given)
L-Lysine/L-Arginine/L-Ornithine is linked to MIZ03_1537 [argT] (relation type not given)
Taurine is linked to MIZ03_3299 [tauA] (relation type not given)
Alkanesulfonate is linked to MIZ03_1482 [ssuA] (relation type not given)
Lipo-oligosaccharide is linked to MIZ03_0951 [nodJ] (relation type not given)
Thiamine is linked to MIZ03_2795 [thiP] (relation type not given)
Fe3+ is linked to MIZ03_0999 [afuA] (relation type not given)
L-Arginine/L-Ornithine is linked to MIZ03_1693 [aotP] (relation type not given)
L-Valine/L-Leucine/L-Isoleucine is linked to the complex of MIZ03_1283 [livF]/MIZ03_2363 [livF]/MIZ03_4189 [livF] + MIZ03_2362 [livG] + MIZ03_0405 [livK]/MIZ03_2999 [livK] (relation type not given)
Urea is linked to MIZ03_0658 [urtA] (relation type not given)
Dipeptide/Heme/5-Aminolevulinate is linked to the complex of MIZ03_2686 [dppB] + MIZ03_2690 [dppA] (relation type not given)
Phospholipid is linked to MIZ03_2947 [mlaF]/MIZ03_3560 [mlaF] (relation type not given)
D-Glucose/D-Mannose is linked to MIZ03_0576 [gtsB] (relation type not given)
Adenosine/Inosine/Uridine is linked to MIZ03_1268 [bmpA] (relation type not given)
D-Fructose is linked to MIZ03_1871 [frcC] (relation type not given)
sn-Glycerol 3-phosphate is linked to the complex of MIZ03_3430 [ugpE] + MIZ03_0704 [ugpA] (relation type not given)

Genes:
MIZ03_2362: vitamin B12 import ATP-binding protein BtuD [K01995]
MIZ03_1283: high-affinity branched-chain amino acid transport ATP-binding protein LivF [K01996]
MIZ03_2363: high-affinity branched-chain amino acid transport ATP-binding protein LivF [K01996]
MIZ03_4189: high-affinity branched-chain amino acid transport ATP-binding protein LivF [K01996]
MIZ03_0405: leucine-, isoleucine-, valine-, threonine-, and alanine-binding protein [K01999]
MIZ03_2999: hypothetical protein [K01999]
MIZ03_0999: hypothetical protein [K02012]
MIZ03_2795: hypothetical protein [K02063]
MIZ03_2947: ribonucleotide transport ATP-binding protein mkl [K02065]
MIZ03_3560: phospholipid import ATP-binding protein MlaF [K02065]
MIZ03_0704: lactose transport system permease protein LacF [K05814]
MIZ03_3430: L-arabinose transport system permease protein AraQ [K05815]
MIZ03_1268: purine-binding protein [K07335]
MIZ03_0951: hypothetical protein [K09694]
MIZ03_1537: lysine/arginine/ornithine-binding periplasmic protein [K10013]
MIZ03_1693: histidine transport ATP-binding protein HisP [K10025; EC 7.4.2.1]
MIZ03_1871: fructose import permease protein FrcC [K10553]
MIZ03_2414: toxin RTX-I translocation ATP-binding protein [K11004]
MIZ03_0658: aliphatic amidase expression-regulating protein [K11959]
MIZ03_2690: periplasmic dipeptide transport protein [K12368]
MIZ03_2686: dipeptide transport system permease protein DppB [K12369]
MIZ03_3299: taurine-binding periplasmic protein [K15551]
MIZ03_1482: aliphatic sulfonates-binding protein [K15553]
MIZ03_4615: hypothetical protein [K15576]
MIZ03_0576: sn-glycerol-3-phosphate transport system permease protein UgpA [K17316]
MIZ03_1480: sulfate-binding protein [K23163]
